UMP biosynthesis via de novo pathway in Prauserella isguenensis

Class: Pyrimidine metabolism. Proteins placed by automatic annotation (unreviewed entries).

Sub-pathway: (S)-dihydroorotate from bicarbonate
Step 1 of 3: carbamoyl-phosphate synthase (glutamine-hydrolyzing) (EC 6.3.5.5); glutaminase (EC 3.5.1.2). Genes: carA (FHS23_004256, A0A839S753)
  hydrogencarbonate + L-glutamine + 2 ATP + H2O = carbamoyl phosphate + L-glutamate + 2 ADP + phosphate + 2 H(+) [RHEA:18633]
  L-glutamine + H2O = L-glutamate + NH4(+) [RHEA:15889]
Step 1 of 3: carbamoyl-phosphate synthase (glutamine-hydrolyzing) (EC 6.3.5.5); carbamoyl-phosphate synthase (ammonia) (EC 6.3.4.16). Genes: carB (FHS23_004255, A0A839S535)
  hydrogencarbonate + L-glutamine + 2 ATP + H2O = carbamoyl phosphate + L-glutamate + 2 ADP + phosphate + 2 H(+) [RHEA:18633]
  hydrogencarbonate + NH4(+) + 2 ATP = carbamoyl phosphate + 2 ADP + phosphate + 2 H(+) [RHEA:18029]
Step 2 of 3: aspartate carbamoyltransferase (EC 2.1.3.2). Genes: pyrB (FHS23_004259, A0A839S5U4)
  carbamoyl phosphate + L-aspartate = N-carbamoyl-L-aspartate + phosphate + H(+) [RHEA:20013]
Step 3 of 3: dihydroorotase (EC 3.5.2.3). Genes: pyrC (FHS23_004258, A0A839S771)
  (S)-dihydroorotate + H2O = N-carbamoyl-L-aspartate + H(+) [RHEA:24296]

Sub-pathway: orotate from (S)-dihydroorotate (quinone route)
Step 1 of 1: dihydroorotate dehydrogenase (quinone) (EC 1.3.5.2). Genes: pyrD (FHS23_002343, A0A839S2N9)
  (S)-dihydroorotate + a quinone = orotate + a quinol [RHEA:30187]

Sub-pathway: UMP from orotate
Step 1 of 2: orotate phosphoribosyltransferase (EC 2.4.2.10). Genes: pyrE (FHS23_000826, A0A839RVS8)
  orotidine 5'-phosphate + diphosphate = orotate + 5-phospho-alpha-D-ribose 1-diphosphate [RHEA:10380]
Step 2 of 2: orotidine-5'-phosphate decarboxylase (EC 4.1.1.23). Genes: pyrF (FHS23_004254, A0A839S895)
  orotidine 5'-phosphate + H(+) = UMP + CO2 [RHEA:11596]
